Ubiquinone and other terpenoid-quinone biosynthesis in Secundilactobacillus silagincola
Subsystem of Lactobacillus silagincola strain IWT5 (Tjmoutinho/Lactobacillus), a genome-scale metabolic model of Secundilactobacillus silagincola. It holds 7 reactions and 9 genes.
The model file names no subsystems; reactions are grouped by the subsystem or pathway that their identifiers have in BiGG, VMH, KEGG or MetaCyc, so a group may be only a fragment of its pathway.

reaction | equation | compartment | EC | gene rule | PMID
rxn00527_c: L-Tyrosine:2-oxoglutarate aminotransferase | 2-Oxoglutarate + L-Tyrosine ⇌ L-Glutamate + p-hydroxyphenylpyruvate | cytosol | 2.6.1.1, 2.6.1.5, 2.6.1.57 | (1714681_._3_._peg_._1014 or 1714681_._3_._peg_._1716 or 1714681_._3_._peg_._398 or 1714681_._3_._peg_._499 or 1714681_._3_._peg_._679 or 1714681_._3_._peg_._703 or 1714681_._3_._peg_._715) or 1714681_._3_._peg_._472 or 1714681_._3_._peg_._457 | -
rxn03893_c: all-trans-octaprenyl-diphosphate:4-hydroxybenzoate 3-octaprenyltransferase | 4-Hydroxybenzoate + Farnesylfarnesylgeraniol → PPi + H+ + 3-Octaprenyl-4-hydroxybenzoate | cytosol | 2.5.1.-, 2.5.1.39 | - | -
rxn03393_c: 3-octaprenyl-4-hydroxybenzoate carboxy-lyase | H+ + 3-Octaprenyl-4-hydroxybenzoate → CO2 + 2-Octaprenylphenol | cytosol | 4.1.1.- | - | -
rxn03395_c: S-adenosyl-L-methionine:3-(all-trans-octaprenyl)benzene-1,2-diol 2-O-methyltransferase | S-Adenosyl-L-methionine + 2-Octaprenyl-6-hydroxyphenol → S-Adenosyl-homocysteine + H+ + 2-Octaprenyl-6-methoxyphenol | cytosol | 2.1.1.222 | - | -
rxn03397_c | S-Adenosyl-L-methionine + 2-Octaprenyl-6-methoxy-1,4-benzoquinone → S-Adenosyl-homocysteine + H+ + 2-Octaprenyl-3-methyl-6-methoxy-1,4-benzoquinone | cytosol | 2.1.1.201 | - | -
rxn04139_c: 2-Octaprenyl-3-methyl-6-methoxy-1,4-benzoquinone ,NADPH2:oxygen oxidoreductase | NADPH + O2 + H+ + 2-Octaprenyl-3-methyl-6-methoxy-1,4-benzoquinone → H2O + NADP + 2-Octaprenyl-3-methyl-5-hydroxy-6-methoxy-1,4-benzoquinone | cytosol | 1.14.13.- | - | -
rxn11946_c: 3-demethylubiquinone-9 3-o-methyltransferase | S-Adenosyl-L-methionine + 2-Octaprenyl-3-methyl-5-hydroxy-6-methoxy-1,4-benzoquinone → S-Adenosyl-homocysteine + H+ + Ubiquinone-8 | cytosol | 2.1.1.64 | - | -

Genes: 1714681_._3_._peg_._1014, 1714681_._3_._peg_._1716, 1714681_._3_._peg_._398, 1714681_._3_._peg_._499, 1714681_._3_._peg_._679, 1714681_._3_._peg_._703, 1714681_._3_._peg_._715, 1714681_._3_._peg_._472, 1714681_._3_._peg_._457